Sphingolipid metabolism in Regulus satrapa

Class: Lipid metabolism. Proteins placed by automatic annotation (unreviewed entries).

Member: sphingomyelin phosphodiesterase (EC 3.1.4.12). Genes: Smpd3 (REGSAT_R07477, A0A7K4XQ47)
  a sphingomyelin + H2O = phosphocholine + an N-acylsphing-4-enine + H(+) [RHEA:19253]
  an N-(acyl)-sphingosylphosphocholine + H2O = an N-acyl-sphingoid base + phosphocholine + H(+) [RHEA:45300]
  1-O-octadecyl-sn-glycero-3-phosphocholine + H2O = 1-O-octadecyl-sn-glycerol + phosphocholine + H(+) [RHEA:39923]
  a sphingosylphosphocholine + H2O = a sphingoid base + phosphocholine + H(+) [RHEA:45296]
  1-hexadecanoyl-sn-glycero-3-phosphocholine + H2O = 1-hexadecanoyl-sn-glycerol + phosphocholine + H(+) [RHEA:41119]
  N-(hexadecanoyl)-sphing-4-enine-1-phosphocholine + H2O = N-hexadecanoylsphing-4-enine + phosphocholine + H(+) [RHEA:45644]
  N-(15Z-tetracosenoyl)sphing-4-enine-1-phosphocholine + H2O = N-(15Z-tetracosenoyl)-sphing-4-enine + phosphocholine + H(+) [RHEA:45320]
  N-(tetracosanoyl)-sphing-4-enine-1-phosphocholine + H2O = N-tetracosanoyl-sphing-4-enine + phosphocholine + H(+) [RHEA:45324]
Member: ceramidase (EC 3.5.1.23). Genes: Acer1 (REGSAT_R05498, A0A7K4X581), Acer2 (REGSAT_R04249, A0A7K4X775), Acer3 (REGSAT_R03455, A0A7K4XF09)
  an N-acylsphing-4-enine + H2O = sphing-4-enine + a fatty acid [RHEA:20856]
  N-(9Z-octadecenoyl)-sphing-4-enine + H2O = sphing-4-enine + (9Z)-octadecenoate [RHEA:41299]
  an N-acylsphinganine + H2O = sphinganine + a fatty acid [RHEA:33551]
Member. Genes: Cers2 (REGSAT_R04596, A0A7K4X5D5), Cers6 (REGSAT_R05968, A0A7K4X9F2), Cers5 (REGSAT_R11600, A0A7K4XAU0), Cers3 (REGSAT_R04458, A0A7K4XNJ8), Cers4 (REGSAT_R10342, A0A7K4XV73)
  sphinganine + octadecanoyl-CoA = N-(octadecanoyl)-sphinganine + CoA + H(+) [RHEA:36547]
Other members. Genes: Sptssb_1 (REGSAT_R05301, A0A7K4X4C9), Sptssb_0 (REGSAT_R01116, A0A7K4X4E1)
